# Solute transport > carrier-mediated transport > manganese/calcium cation transporter (BICAT)

Organism: Quercus lobata
Source: MapMan bin assignment (PLAZA 5.0)

Genes assigned to this bin (5):
- LOC115950638 (protein PAM71-homolog, chloroplastic)
- LOC115975364 (GDT1-like protein 1, chloroplastic)
- LOC115990810 (GDT1-like protein 5)
- LOC115991470 (GDT1-like protein 3)
- QL01p044663

Identifier: 24.2.20
Parent bin: Solute transport > carrier-mediated transport
